Pathway: Chloroalkane and chloroalkene degradation - Microcella daejeonensis
KEGG pathway mdb00625
Organism: Microcella daejeonensis (Prokaryotes > Bacteria > Actinomycetota > Microcella)
Projected from a reference pathway through KEGG orthologs, so not all of it need apply to this organism.
Class: Metabolism > Xenobiotics biodegradation and metabolism

[Reactions]
  Chloroacetaldehyde => Chloroacetic acid. Chloroacetaldehyde + NAD+ + H2O <=> Chloroacetic acid + NADH + H+ (R05286, EC 1.2.1.3). Catalysed by aldehyde dehydrogenase (NAD+): OVN18_10910.
  Chloroacetic acid => Glycolate. Chloroacetic acid + H2O <=> Glycolate + Hydrochloric acid (R05287, EC 3.8.1.2). Catalysed by 2-haloacid dehalogenase: OVN18_12510.
  trans-3-Chloroallyl aldehyde => trans-3-Chloroacrylic acid. trans-3-Chloroallyl aldehyde + H2O <=> trans-3-Chloroacrylic acid + 2 H+ (R05237, EC 1.2.1.3). Catalysed by aldehyde dehydrogenase (NAD+): OVN18_10910.
  cis-3-Chloroallyl aldehyde => cis-3-Chloroacrylic acid. cis-3-Chloroallyl aldehyde + H2O <=> cis-3-Chloroacrylic acid + 2 H+ (R05238, EC 1.2.1.3). Catalysed by aldehyde dehydrogenase (NAD+): OVN18_10910.
